ecModel_batch (Yeast-Species-GEMs, ec_Zygosaccharomyces_rouxii_GEM): Phosphatidylinositol signaling system (part 2 of 2)
Organism: Zygosaccharomyces rouxii
229 reactions and 19 genes.

120. PI 3-P phosphatase (1-16:1, 2-16:1), cytoplasm (r_3121), EC 3.1.3.-, 3.1.3.36, 3.1.3.64
   H2O + 1-phosphatidyl-1D-myo-inositol 3-phosphate (1-16:1, 2-16:1) -> phosphate + 1-phosphatidyl-1D-myo-inositol (1-16:1, 2-16:1)  (cytoplasm)
   Genes: ZYRO0B09702g or C5DVU1_ZYGRC or C5E149_ZYGRC

121. PI 3,5-P2 phosphatase (1-18:0, 2-16:1), cytoplasm (r_3186), EC 3.1.3.-, 3.1.3.36
   H2O + 1-phosphatidyl-1D-myo-inositol 3,5-bisphosphate (1-18:0, 2-16:1) -> phosphate + 1-phosphatidyl-1D-myo-inositol 3-phosphate (1-18:0, 2-16:1)  (cytoplasm)
   Genes: ZYRO0B09702g or C5DVU1_ZYGRC

122. PI 3-P phosphatase (1-18:0, 2-16:1), cytoplasm (r_3122), EC 3.1.3.-, 3.1.3.36, 3.1.3.64
   H2O + 1-phosphatidyl-1D-myo-inositol 3-phosphate (1-18:0, 2-16:1) -> phosphate + 1-phosphatidyl-1D-myo-inositol (1-18:0, 2-16:1)  (cytoplasm)
   Genes: ZYRO0B09702g or C5DVU1_ZYGRC or C5E149_ZYGRC

123. PI 3,5-P2 phosphatase (1-18:1, 2-16:1), cytoplasm (r_3187), EC 3.1.3.-, 3.1.3.36
   H2O + 1-phosphatidyl-1D-myo-inositol 3,5-bisphosphate (1-18:1, 2-16:1) -> phosphate + 1-phosphatidyl-1D-myo-inositol 3-phosphate (1-18:1, 2-16:1)  (cytoplasm)
   Genes: ZYRO0B09702g or C5DVU1_ZYGRC

124. PI 3-P phosphatase (1-18:1, 2-16:1), cytoplasm (r_3123), EC 3.1.3.-, 3.1.3.36, 3.1.3.64
   H2O + 1-phosphatidyl-1D-myo-inositol 3-phosphate (1-18:1, 2-16:1) -> phosphate + 1-phosphatidyl-1D-myo-inositol (1-18:1, 2-16:1)  (cytoplasm)
   Genes: ZYRO0B09702g or C5DVU1_ZYGRC or C5E149_ZYGRC

125. PI 3,5-P2 phosphatase (1-16:0, 2-18:1), cytoplasm (r_3188), EC 3.1.3.-, 3.1.3.36
   H2O + 1-phosphatidyl-1D-myo-inositol 3,5-bisphosphate (1-16:0, 2-18:1) -> phosphate + 1-phosphatidyl-1D-myo-inositol 3-phosphate (1-16:0, 2-18:1)  (cytoplasm)
   Genes: ZYRO0B09702g or C5DVU1_ZYGRC

126. PI 3-P phosphatase (1-16:0, 2-18:1), cytoplasm (r_3124), EC 3.1.3.-, 3.1.3.36, 3.1.3.64
   H2O + 1-phosphatidyl-1D-myo-inositol 3-phosphate (1-16:0, 2-18:1) -> phosphate + 1-phosphatidyl-1D-myo-inositol (1-16:0, 2-18:1)  (cytoplasm)
   Genes: ZYRO0B09702g or C5DVU1_ZYGRC or C5E149_ZYGRC

127. PI 3,5-P2 phosphatase (1-16:1, 2-18:1), cytoplasm (r_3189), EC 3.1.3.-, 3.1.3.36
   H2O + 1-phosphatidyl-1D-myo-inositol 3,5-bisphosphate (1-16:1, 2-18:1) -> phosphate + 1-phosphatidyl-1D-myo-inositol 3-phosphate (1-16:1, 2-18:1)  (cytoplasm)
   Genes: ZYRO0B09702g or C5DVU1_ZYGRC

128. PI 3-P phosphatase (1-16:1, 2-18:1), cytoplasm (r_3125), EC 3.1.3.-, 3.1.3.36, 3.1.3.64
   H2O + 1-phosphatidyl-1D-myo-inositol 3-phosphate (1-16:1, 2-18:1) -> phosphate + 1-phosphatidyl-1D-myo-inositol (1-16:1, 2-18:1)  (cytoplasm)
   Genes: ZYRO0B09702g or C5DVU1_ZYGRC or C5E149_ZYGRC

129. PI 3,5-P2 phosphatase (1-18:0, 2-18:1), cytoplasm (r_3190), EC 3.1.3.-, 3.1.3.36
   H2O + 1-phosphatidyl-1D-myo-inositol 3,5-bisphosphate (1-18:0, 2-18:1) -> phosphate + 1-phosphatidyl-1D-myo-inositol 3-phosphate (1-18:0, 2-18:1)  (cytoplasm)
   Genes: ZYRO0B09702g or C5DVU1_ZYGRC

130. PI 3-P phosphatase (1-18:0, 2-18:1), cytoplasm (r_3126), EC 3.1.3.-, 3.1.3.36, 3.1.3.64
   H2O + 1-phosphatidyl-1D-myo-inositol 3-phosphate (1-18:0, 2-18:1) -> phosphate + 1-phosphatidyl-1D-myo-inositol (1-18:0, 2-18:1)  (cytoplasm)
   Genes: ZYRO0B09702g or C5DVU1_ZYGRC or C5E149_ZYGRC

131. PI 3,5-P2 phosphatase (1-18:1, 2-18:1), cytoplasm (r_3191), EC 3.1.3.-, 3.1.3.36
   H2O + 1-phosphatidyl-1D-myo-inositol 3,5-bisphosphate (1-18:1, 2-18:1) -> phosphate + 1-phosphatidyl-1D-myo-inositol 3-phosphate (1-18:1, 2-18:1)  (cytoplasm)
   Genes: ZYRO0B09702g or C5DVU1_ZYGRC

132. PI 3-P phosphatase (1-18:1, 2-18:1), cytoplasm (r_3127), EC 3.1.3.-, 3.1.3.36, 3.1.3.64
   H2O + 1-phosphatidyl-1D-myo-inositol 3-phosphate (1-18:1, 2-18:1) -> phosphate + 1-phosphatidyl-1D-myo-inositol (1-18:1, 2-18:1)  (cytoplasm)
   Genes: ZYRO0B09702g or C5DVU1_ZYGRC or C5E149_ZYGRC

133. PI 4,5-P2 phosphatase (1-16:0, 2-16:1), cytoplasm (r_3200), EC 3.1.3.-, 3.1.3.36
   H2O + 1-phosphatidyl-1D-myo-inositol 4,5-bisphosphate (1-16:0, 2-16:1) -> phosphate + 1-phosphatidyl-1D-myo-inositol 4-phosphate (1-16:0, 2-16:1)  (cytoplasm)
   Genes: ZYRO0B09702g or C5DVU1_ZYGRC

134. PI 4-P phosphatase (1-16:0, 2-16:1), cytoplasm (r_3152), EC 3.1.3.-, 3.1.3.36
   H2O + 1-phosphatidyl-1D-myo-inositol 4-phosphate (1-16:0, 2-16:1) -> phosphate + 1-phosphatidyl-1D-myo-inositol (1-16:0, 2-16:1)  (cytoplasm)
   Genes: ZYRO0B09702g or C5DVU1_ZYGRC

135. PI 4,5-P2 phosphatase (1-16:1, 2-16:1), cytoplasm (r_3201), EC 3.1.3.-, 3.1.3.36
   H2O + 1-phosphatidyl-1D-myo-inositol 4,5-bisphosphate (1-16:1, 2-16:1) -> phosphate + 1-phosphatidyl-1D-myo-inositol 4-phosphate (1-16:1, 2-16:1)  (cytoplasm)
   Genes: ZYRO0B09702g or C5DVU1_ZYGRC

136. PI 4-P phosphatase (1-16:1, 2-16:1), cytoplasm (r_3153), EC 3.1.3.-, 3.1.3.36
   H2O + 1-phosphatidyl-1D-myo-inositol 4-phosphate (1-16:1, 2-16:1) -> phosphate + 1-phosphatidyl-1D-myo-inositol (1-16:1, 2-16:1)  (cytoplasm)
   Genes: ZYRO0B09702g or C5DVU1_ZYGRC

137. PI 4,5-P2 phosphatase (1-18:0, 2-16:1), cytoplasm (r_3202), EC 3.1.3.-, 3.1.3.36
   H2O + 1-phosphatidyl-1D-myo-inositol 4,5-bisphosphate (1-18:0, 2-16:1) -> phosphate + 1-phosphatidyl-1D-myo-inositol 4-phosphate (1-18:0, 2-16:1)  (cytoplasm)
   Genes: ZYRO0B09702g or C5DVU1_ZYGRC

138. PI 4-P phosphatase (1-18:0, 2-16:1), cytoplasm (r_3154), EC 3.1.3.-, 3.1.3.36
   H2O + 1-phosphatidyl-1D-myo-inositol 4-phosphate (1-18:0, 2-16:1) -> phosphate + 1-phosphatidyl-1D-myo-inositol (1-18:0, 2-16:1)  (cytoplasm)
   Genes: ZYRO0B09702g or C5DVU1_ZYGRC

139. PI 4,5-P2 phosphatase (1-18:1, 2-16:1), cytoplasm (r_3203), EC 3.1.3.-, 3.1.3.36
   H2O + 1-phosphatidyl-1D-myo-inositol 4,5-bisphosphate (1-18:1, 2-16:1) -> phosphate + 1-phosphatidyl-1D-myo-inositol 4-phosphate (1-18:1, 2-16:1)  (cytoplasm)
   Genes: ZYRO0B09702g or C5DVU1_ZYGRC

140. PI 4-P phosphatase (1-18:1, 2-16:1), cytoplasm (r_3155), EC 3.1.3.-, 3.1.3.36
   H2O + 1-phosphatidyl-1D-myo-inositol 4-phosphate (1-18:1, 2-16:1) -> phosphate + 1-phosphatidyl-1D-myo-inositol (1-18:1, 2-16:1)  (cytoplasm)
   Genes: ZYRO0B09702g or C5DVU1_ZYGRC

141. PI 4,5-P2 phosphatase (1-16:0, 2-18:1), cytoplasm (r_3204), EC 3.1.3.-, 3.1.3.36
   H2O + 1-phosphatidyl-1D-myo-inositol 4,5-bisphosphate (1-16:0, 2-18:1) -> phosphate + 1-phosphatidyl-1D-myo-inositol 4-phosphate (1-16:0, 2-18:1)  (cytoplasm)
   Genes: ZYRO0B09702g or C5DVU1_ZYGRC

142. PI 4-P phosphatase (1-16:0, 2-18:1), cytoplasm (r_3156), EC 3.1.3.-, 3.1.3.36
   H2O + 1-phosphatidyl-1D-myo-inositol 4-phosphate (1-16:0, 2-18:1) -> phosphate + 1-phosphatidyl-1D-myo-inositol (1-16:0, 2-18:1)  (cytoplasm)
   Genes: ZYRO0B09702g or C5DVU1_ZYGRC

143. PI 4,5-P2 phosphatase (1-16:1, 2-18:1), cytoplasm (r_3205), EC 3.1.3.-, 3.1.3.36
   H2O + 1-phosphatidyl-1D-myo-inositol 4,5-bisphosphate (1-16:1, 2-18:1) -> phosphate + 1-phosphatidyl-1D-myo-inositol 4-phosphate (1-16:1, 2-18:1)  (cytoplasm)
   Genes: ZYRO0B09702g or C5DVU1_ZYGRC

144. PI 4-P phosphatase (1-16:1, 2-18:1), cytoplasm (r_3157), EC 3.1.3.-, 3.1.3.36
   H2O + 1-phosphatidyl-1D-myo-inositol 4-phosphate (1-16:1, 2-18:1) -> phosphate + 1-phosphatidyl-1D-myo-inositol (1-16:1, 2-18:1)  (cytoplasm)
   Genes: ZYRO0B09702g or C5DVU1_ZYGRC

145. PI 4,5-P2 phosphatase (1-18:0, 2-18:1), cytoplasm (r_3206), EC 3.1.3.-, 3.1.3.36
   H2O + 1-phosphatidyl-1D-myo-inositol 4,5-bisphosphate (1-18:0, 2-18:1) -> phosphate + 1-phosphatidyl-1D-myo-inositol 4-phosphate (1-18:0, 2-18:1)  (cytoplasm)
   Genes: ZYRO0B09702g or C5DVU1_ZYGRC

146. PI 4-P phosphatase (1-18:0, 2-18:1), cytoplasm (r_3158), EC 3.1.3.-, 3.1.3.36
   H2O + 1-phosphatidyl-1D-myo-inositol 4-phosphate (1-18:0, 2-18:1) -> phosphate + 1-phosphatidyl-1D-myo-inositol (1-18:0, 2-18:1)  (cytoplasm)
   Genes: ZYRO0B09702g or C5DVU1_ZYGRC

147. PI 4,5-P2 phosphatase (1-18:1, 2-18:1), cytoplasm (r_3207), EC 3.1.3.-, 3.1.3.36
   H2O + 1-phosphatidyl-1D-myo-inositol 4,5-bisphosphate (1-18:1, 2-18:1) -> phosphate + 1-phosphatidyl-1D-myo-inositol 4-phosphate (1-18:1, 2-18:1)  (cytoplasm)
   Genes: ZYRO0B09702g or C5DVU1_ZYGRC

148. PI 4-P phosphatase (1-18:1, 2-18:1), cytoplasm (r_3159), EC 3.1.3.-, 3.1.3.36
   H2O + 1-phosphatidyl-1D-myo-inositol 4-phosphate (1-18:1, 2-18:1) -> phosphate + 1-phosphatidyl-1D-myo-inositol (1-18:1, 2-18:1)  (cytoplasm)
   Genes: ZYRO0B09702g or C5DVU1_ZYGRC

149. PI 4,5-P2 phosphatase (1-16:0, 2-16:1), ER membrane (r_3208), EC 3.1.3.36
   H2O + 1-phosphatidyl-1D-myo-inositol 4,5-bisphosphate (1-16:0, 2-16:1) -> phosphate + 1-phosphatidyl-1D-myo-inositol 4-phosphate (1-16:0, 2-16:1)  (endoplasmic reticulum membrane)
   Genes: C5DR27_ZYGRC

150. PI 4-P phosphatase (1-16:0, 2-16:1), ER membrane (r_3160), EC 3.1.3.-
   H2O + 1-phosphatidyl-1D-myo-inositol 4-phosphate (1-16:0, 2-16:1) -> phosphate + 1-phosphatidyl-1D-myo-inositol (1-16:0, 2-16:1)  (endoplasmic reticulum membrane)
   Genes: C5DZ90_ZYGRC

151. PI 4,5-P2 phosphatase (1-16:1, 2-16:1), ER membrane (r_3209), EC 3.1.3.36
   H2O + 1-phosphatidyl-1D-myo-inositol 4,5-bisphosphate (1-16:1, 2-16:1) -> phosphate + 1-phosphatidyl-1D-myo-inositol 4-phosphate (1-16:1, 2-16:1)  (endoplasmic reticulum membrane)
   Genes: C5DR27_ZYGRC

152. PI 4-P phosphatase (1-16:1, 2-16:1), ER membrane (r_3161), EC 3.1.3.-
   H2O + 1-phosphatidyl-1D-myo-inositol 4-phosphate (1-16:1, 2-16:1) -> phosphate + 1-phosphatidyl-1D-myo-inositol (1-16:1, 2-16:1)  (endoplasmic reticulum membrane)
   Genes: C5DZ90_ZYGRC

153. PI 4,5-P2 phosphatase (1-18:0, 2-16:1), ER membrane (r_3210), EC 3.1.3.36
   H2O + 1-phosphatidyl-1D-myo-inositol 4,5-bisphosphate (1-18:0, 2-16:1) -> phosphate + 1-phosphatidyl-1D-myo-inositol 4-phosphate (1-18:0, 2-16:1)  (endoplasmic reticulum membrane)
   Genes: C5DR27_ZYGRC

154. PI 4-P phosphatase (1-18:0, 2-16:1), ER membrane (r_3162), EC 3.1.3.-
   H2O + 1-phosphatidyl-1D-myo-inositol 4-phosphate (1-18:0, 2-16:1) -> phosphate + 1-phosphatidyl-1D-myo-inositol (1-18:0, 2-16:1)  (endoplasmic reticulum membrane)
   Genes: C5DZ90_ZYGRC

155. PI 4,5-P2 phosphatase (1-18:1, 2-16:1), ER membrane (r_3211), EC 3.1.3.36
   H2O + 1-phosphatidyl-1D-myo-inositol 4,5-bisphosphate (1-18:1, 2-16:1) -> phosphate + 1-phosphatidyl-1D-myo-inositol 4-phosphate (1-18:1, 2-16:1)  (endoplasmic reticulum membrane)
   Genes: C5DR27_ZYGRC

156. PI 4-P phosphatase (1-18:1, 2-16:1), ER membrane (r_3163), EC 3.1.3.-
   H2O + 1-phosphatidyl-1D-myo-inositol 4-phosphate (1-18:1, 2-16:1) -> phosphate + 1-phosphatidyl-1D-myo-inositol (1-18:1, 2-16:1)  (endoplasmic reticulum membrane)
   Genes: C5DZ90_ZYGRC

157. PI 4,5-P2 phosphatase (1-16:0, 2-18:1), ER membrane (r_3212), EC 3.1.3.36
   H2O + 1-phosphatidyl-1D-myo-inositol 4,5-bisphosphate (1-16:0, 2-18:1) -> phosphate + 1-phosphatidyl-1D-myo-inositol 4-phosphate (1-16:0, 2-18:1)  (endoplasmic reticulum membrane)
   Genes: C5DR27_ZYGRC

158. PI 4-P phosphatase (1-16:0, 2-18:1), ER membrane (r_3164), EC 3.1.3.-
   H2O + 1-phosphatidyl-1D-myo-inositol 4-phosphate (1-16:0, 2-18:1) -> phosphate + 1-phosphatidyl-1D-myo-inositol (1-16:0, 2-18:1)  (endoplasmic reticulum membrane)
   Genes: C5DZ90_ZYGRC

159. PI 4,5-P2 phosphatase (1-16:1, 2-18:1), ER membrane (r_3213), EC 3.1.3.36
   H2O + 1-phosphatidyl-1D-myo-inositol 4,5-bisphosphate (1-16:1, 2-18:1) -> phosphate + 1-phosphatidyl-1D-myo-inositol 4-phosphate (1-16:1, 2-18:1)  (endoplasmic reticulum membrane)
   Genes: C5DR27_ZYGRC

160. PI 4-P phosphatase (1-16:1, 2-18:1), ER membrane (r_3165), EC 3.1.3.-
   H2O + 1-phosphatidyl-1D-myo-inositol 4-phosphate (1-16:1, 2-18:1) -> phosphate + 1-phosphatidyl-1D-myo-inositol (1-16:1, 2-18:1)  (endoplasmic reticulum membrane)
   Genes: C5DZ90_ZYGRC

161. PI 4,5-P2 phosphatase (1-18:0, 2-18:1), ER membrane (r_3214), EC 3.1.3.36
   H2O + 1-phosphatidyl-1D-myo-inositol 4,5-bisphosphate (1-18:0, 2-18:1) -> phosphate + 1-phosphatidyl-1D-myo-inositol 4-phosphate (1-18:0, 2-18:1)  (endoplasmic reticulum membrane)
   Genes: C5DR27_ZYGRC

162. PI 4-P phosphatase (1-18:0, 2-18:1), ER membrane (r_3166), EC 3.1.3.-
   H2O + 1-phosphatidyl-1D-myo-inositol 4-phosphate (1-18:0, 2-18:1) -> phosphate + 1-phosphatidyl-1D-myo-inositol (1-18:0, 2-18:1)  (endoplasmic reticulum membrane)
   Genes: C5DZ90_ZYGRC

163. PI 4,5-P2 phosphatase (1-18:1, 2-18:1), ER membrane (r_3215), EC 3.1.3.36
   H2O + 1-phosphatidyl-1D-myo-inositol 4,5-bisphosphate (1-18:1, 2-18:1) -> phosphate + 1-phosphatidyl-1D-myo-inositol 4-phosphate (1-18:1, 2-18:1)  (endoplasmic reticulum membrane)
   Genes: C5DR27_ZYGRC

164. PI 4-P phosphatase (1-18:1, 2-18:1), ER membrane (r_3167), EC 3.1.3.-
   H2O + 1-phosphatidyl-1D-myo-inositol 4-phosphate (1-18:1, 2-18:1) -> phosphate + 1-phosphatidyl-1D-myo-inositol (1-18:1, 2-18:1)  (endoplasmic reticulum membrane)
   Genes: C5DZ90_ZYGRC

165. 4PP-IP5 pyrophosphorylation to 4,5-PP2-IP4 (No1) (r_0074No1)
   4-diphospho-1D-myo-inositol pentakisphosphate + ATP + 2 H+ + 7.8468e-07 prot_C5DPI6 -> 4,5-bis(diphospho)-1D-myo-inositol tetrakisphosphate + ADP + H2O  (cytoplasm)
   Genes: C5DPI6_ZYGRC

166. 5-diphosphoinositol-1,2,3,4,6-pentakisphosphate synthase (No1) (r_0083No1)
   ATP + H+ + myo-inositol hexakisphosphate + 7.8468e-07 prot_C5DPI6 -> 5-diphospho-1D-myo-inositol pentakisphosphate + ADP  (cytoplasm)
   Genes: C5DPI6_ZYGRC

167. 6PP-IP5 pyrophosphorylation to 5,6-PP2-IP4 (No1) (r_0093No1)
   6-diphospho-1D-myo-inositol pentakisphosphate + ATP + 2 H+ + 7.8468e-07 prot_C5DPI6 -> 5,6-bis(diphospho)-1D-myo-inositol tetrakisphosphate + ADP + H2O  (cytoplasm)
   Genes: C5DPI6_ZYGRC

168. diphosphoinositol-1,3,4,6-tetrakisphosphate synthase (No1) (r_0358No1)
   ATP + 5 H+ + myo-inositol 1,3,4,5,6-pentakisphosphate + 2 phosphate + 7.8468e-07 prot_C5DPI6 -> 5,6-bis(diphospho)-1D-myo-inositol tetrakisphosphate + ADP + 2 H2O  (cytoplasm)
   Genes: C5DPI6_ZYGRC

169. myo-inositol 1-phosphatase (No1) (r_0757No1)
   1D-myo-inositol 1-phosphate + H2O + 0.0005787 prot_C5E0X4 -> myo-inositol + phosphate  (cytoplasm)
   Genes: C5E0X4_ZYGRC

170. phosphatidylinositol 3-kinase (1-16:0, 2-16:1), vacuolar membrane (No1) (r_2852No1)
   1-phosphatidyl-1D-myo-inositol (1-16:0, 2-16:1) [vacuolar membrane] + ATP [vacuolar membrane] + 0.00035088 prot_C5DT03 [cytoplasm] + 0.00035088 prot_C5DUD5 [cytoplasm] -> H+ [vacuolar membrane] + ADP [vacuolar membrane] + 1-phosphatidyl-1D-myo-inositol 3-phosphate (1-16:0, 2-16:1) [vacuolar membrane]
   Genes: C5DUD5_ZYGRC and C5DT03_ZYGRC

171. PI 3-P 5-kinase (1-16:0, 2-16:1), vacuolar membrane (r_2876), EC 2.7.1.150
   ATP + 1-phosphatidyl-1D-myo-inositol 3-phosphate (1-16:0, 2-16:1) -> H+ + ADP + 1-phosphatidyl-1D-myo-inositol 3,5-bisphosphate (1-16:0, 2-16:1)  (vacuolar membrane)
   Genes: C5E1S3_ZYGRC

172. phosphatidylinositol 3-kinase (1-16:1, 2-16:1), vacuolar membrane (No1) (r_2853No1)
   ATP [vacuolar membrane] + 1-phosphatidyl-1D-myo-inositol (1-16:1, 2-16:1) [vacuolar membrane] + 0.00035088 prot_C5DT03 [cytoplasm] + 0.00035088 prot_C5DUD5 [cytoplasm] -> H+ [vacuolar membrane] + ADP [vacuolar membrane] + 1-phosphatidyl-1D-myo-inositol 3-phosphate (1-16:1, 2-16:1) [vacuolar membrane]
   Genes: C5DUD5_ZYGRC and C5DT03_ZYGRC

173. PI 3-P 5-kinase (1-16:1, 2-16:1), vacuolar membrane (r_2877), EC 2.7.1.150
   ATP + 1-phosphatidyl-1D-myo-inositol 3-phosphate (1-16:1, 2-16:1) -> H+ + ADP + 1-phosphatidyl-1D-myo-inositol 3,5-bisphosphate (1-16:1, 2-16:1)  (vacuolar membrane)
   Genes: C5E1S3_ZYGRC

174. phosphatidylinositol 3-kinase (1-18:0, 2-16:1), vacuolar membrane (No1) (r_2854No1)
   ATP [vacuolar membrane] + 1-phosphatidyl-1D-myo-inositol (1-18:0, 2-16:1) [vacuolar membrane] + 0.00035088 prot_C5DT03 [cytoplasm] + 0.00035088 prot_C5DUD5 [cytoplasm] -> H+ [vacuolar membrane] + ADP [vacuolar membrane] + 1-phosphatidyl-1D-myo-inositol 3-phosphate (1-18:0, 2-16:1) [vacuolar membrane]
   Genes: C5DUD5_ZYGRC and C5DT03_ZYGRC

175. PI 3-P 5-kinase (1-18:0, 2-16:1), vacuolar membrane (r_2878), EC 2.7.1.150
   ATP + 1-phosphatidyl-1D-myo-inositol 3-phosphate (1-18:0, 2-16:1) -> H+ + ADP + 1-phosphatidyl-1D-myo-inositol 3,5-bisphosphate (1-18:0, 2-16:1)  (vacuolar membrane)
   Genes: C5E1S3_ZYGRC

176. phosphatidylinositol 3-kinase (1-18:1, 2-16:1), vacuolar membrane (No1) (r_2855No1)
   ATP [vacuolar membrane] + 1-phosphatidyl-1D-myo-inositol (1-18:1, 2-16:1) [vacuolar membrane] + 0.00035088 prot_C5DT03 [cytoplasm] + 0.00035088 prot_C5DUD5 [cytoplasm] -> H+ [vacuolar membrane] + ADP [vacuolar membrane] + 1-phosphatidyl-1D-myo-inositol 3-phosphate (1-18:1, 2-16:1) [vacuolar membrane]
   Genes: C5DUD5_ZYGRC and C5DT03_ZYGRC

177. PI 3-P 5-kinase (1-18:1, 2-16:1), vacuolar membrane (r_2879), EC 2.7.1.150
   ATP + 1-phosphatidyl-1D-myo-inositol 3-phosphate (1-18:1, 2-16:1) -> H+ + ADP + 1-phosphatidyl-1D-myo-inositol 3,5-bisphosphate (1-18:1, 2-16:1)  (vacuolar membrane)
   Genes: C5E1S3_ZYGRC

178. phosphatidylinositol 3-kinase (1-16:0, 2-18:1), vacuolar membrane (No1) (r_2856No1)
   ATP [vacuolar membrane] + 1-phosphatidyl-1D-myo-inositol (1-16:0, 2-18:1) [vacuolar membrane] + 0.00035088 prot_C5DT03 [cytoplasm] + 0.00035088 prot_C5DUD5 [cytoplasm] -> H+ [vacuolar membrane] + ADP [vacuolar membrane] + 1-phosphatidyl-1D-myo-inositol 3-phosphate (1-16:0, 2-18:1) [vacuolar membrane]
   Genes: C5DUD5_ZYGRC and C5DT03_ZYGRC

179. PI 3-P 5-kinase (1-16:0, 2-18:1), vacuolar membrane (r_2880), EC 2.7.1.150
   ATP + 1-phosphatidyl-1D-myo-inositol 3-phosphate (1-16:0, 2-18:1) -> H+ + ADP + 1-phosphatidyl-1D-myo-inositol 3,5-bisphosphate (1-16:0, 2-18:1)  (vacuolar membrane)
   Genes: C5E1S3_ZYGRC

180. phosphatidylinositol 3-kinase (1-16:1, 2-18:1), vacuolar membrane (No1) (r_2857No1)
   ATP [vacuolar membrane] + 1-phosphatidyl-1D-myo-inositol (1-16:1, 2-18:1) [vacuolar membrane] + 0.00035088 prot_C5DT03 [cytoplasm] + 0.00035088 prot_C5DUD5 [cytoplasm] -> H+ [vacuolar membrane] + ADP [vacuolar membrane] + 1-phosphatidyl-1D-myo-inositol 3-phosphate (1-16:1, 2-18:1) [vacuolar membrane]
   Genes: C5DUD5_ZYGRC and C5DT03_ZYGRC

181. PI 3-P 5-kinase (1-16:1, 2-18:1), vacuolar membrane (r_2881), EC 2.7.1.150
   ATP + 1-phosphatidyl-1D-myo-inositol 3-phosphate (1-16:1, 2-18:1) -> H+ + ADP + 1-phosphatidyl-1D-myo-inositol 3,5-bisphosphate (1-16:1, 2-18:1)  (vacuolar membrane)
   Genes: C5E1S3_ZYGRC

182. phosphatidylinositol 3-kinase (1-18:0, 2-18:1), vacuolar membrane (No1) (r_2858No1)
   ATP [vacuolar membrane] + 1-phosphatidyl-1D-myo-inositol (1-18:0, 2-18:1) [vacuolar membrane] + 0.00035088 prot_C5DT03 [cytoplasm] + 0.00035088 prot_C5DUD5 [cytoplasm] -> H+ [vacuolar membrane] + ADP [vacuolar membrane] + 1-phosphatidyl-1D-myo-inositol 3-phosphate (1-18:0, 2-18:1) [vacuolar membrane]
   Genes: C5DUD5_ZYGRC and C5DT03_ZYGRC

183. PI 3-P 5-kinase (1-18:0, 2-18:1), vacuolar membrane (r_2882), EC 2.7.1.150
   ATP + 1-phosphatidyl-1D-myo-inositol 3-phosphate (1-18:0, 2-18:1) -> H+ + ADP + 1-phosphatidyl-1D-myo-inositol 3,5-bisphosphate (1-18:0, 2-18:1)  (vacuolar membrane)
   Genes: C5E1S3_ZYGRC

184. phosphatidylinositol 3-kinase (1-18:1, 2-18:1), vacuolar membrane (No1) (r_2859No1)
   ATP [vacuolar membrane] + 1-phosphatidyl-1D-myo-inositol (1-18:1, 2-18:1) [vacuolar membrane] + 0.00035088 prot_C5DT03 [cytoplasm] + 0.00035088 prot_C5DUD5 [cytoplasm] -> H+ [vacuolar membrane] + ADP [vacuolar membrane] + 1-phosphatidyl-1D-myo-inositol 3-phosphate (1-18:1, 2-18:1) [vacuolar membrane]
   Genes: C5DUD5_ZYGRC and C5DT03_ZYGRC

185. PI 3-P 5-kinase (1-18:1, 2-18:1), vacuolar membrane (r_2883), EC 2.7.1.150
   ATP + 1-phosphatidyl-1D-myo-inositol 3-phosphate (1-18:1, 2-18:1) -> H+ + ADP + 1-phosphatidyl-1D-myo-inositol 3,5-bisphosphate (1-18:1, 2-18:1)  (vacuolar membrane)
   Genes: C5E1S3_ZYGRC

186. PI 4,5-P2 phospholipase C (1-16:0, 2-16:1), cytoplasm (No1) (r_3082No1)
   H2O + 1-phosphatidyl-1D-myo-inositol 4,5-bisphosphate (1-16:0, 2-16:1) + 3.2023e-07 prot_C5DWX3 -> H+ + diglyceride (1-16:0, 2-16:1) + 1D-myo-inositol 1,4,5-trisphosphate  (cytoplasm)
   Genes: C5DWX3_ZYGRC

187. PI 4,5-P2 phospholipase C (1-16:1, 2-16:1), cytoplasm (No1) (r_3083No1)
   H2O + 1-phosphatidyl-1D-myo-inositol 4,5-bisphosphate (1-16:1, 2-16:1) + 3.2023e-07 prot_C5DWX3 -> H+ + 1D-myo-inositol 1,4,5-trisphosphate + diglyceride (1-16:1, 2-16:1)  (cytoplasm)
   Genes: C5DWX3_ZYGRC

188. PI 4,5-P2 phospholipase C (1-18:0, 2-16:1), cytoplasm (No1) (r_3084No1)
   H2O + 1-phosphatidyl-1D-myo-inositol 4,5-bisphosphate (1-18:0, 2-16:1) + 3.2023e-07 prot_C5DWX3 -> H+ + 1D-myo-inositol 1,4,5-trisphosphate + diglyceride (1-18:0, 2-16:1)  (cytoplasm)
   Genes: C5DWX3_ZYGRC

189. PI 4,5-P2 phospholipase C (1-18:1, 2-16:1), cytoplasm (No1) (r_3085No1)
   H2O + 1-phosphatidyl-1D-myo-inositol 4,5-bisphosphate (1-18:1, 2-16:1) + 3.2023e-07 prot_C5DWX3 -> H+ + 1D-myo-inositol 1,4,5-trisphosphate + diglyceride (1-18:1, 2-16:1)  (cytoplasm)
   Genes: C5DWX3_ZYGRC

190. PI 4,5-P2 phospholipase C (1-16:0, 2-18:1), cytoplasm (No1) (r_3086No1)
   H2O + 1-phosphatidyl-1D-myo-inositol 4,5-bisphosphate (1-16:0, 2-18:1) + 3.2023e-07 prot_C5DWX3 -> H+ + 1D-myo-inositol 1,4,5-trisphosphate + diglyceride (1-16:0, 2-18:1)  (cytoplasm)
   Genes: C5DWX3_ZYGRC

191. PI 4,5-P2 phospholipase C (1-16:1, 2-18:1), cytoplasm (No1) (r_3087No1)
   H2O + 1-phosphatidyl-1D-myo-inositol 4,5-bisphosphate (1-16:1, 2-18:1) + 3.2023e-07 prot_C5DWX3 -> H+ + 1D-myo-inositol 1,4,5-trisphosphate + diglyceride (1-16:1, 2-18:1)  (cytoplasm)
   Genes: C5DWX3_ZYGRC

192. PI 4,5-P2 phospholipase C (1-18:0, 2-18:1), cytoplasm (No1) (r_3088No1)
   H2O + 1-phosphatidyl-1D-myo-inositol 4,5-bisphosphate (1-18:0, 2-18:1) + 3.2023e-07 prot_C5DWX3 -> H+ + 1D-myo-inositol 1,4,5-trisphosphate + diglyceride (1-18:0, 2-18:1)  (cytoplasm)
   Genes: C5DWX3_ZYGRC

193. PI 4,5-P2 phospholipase C (1-18:1, 2-18:1), cytoplasm (No1) (r_3089No1)
   H2O + 1-phosphatidyl-1D-myo-inositol 4,5-bisphosphate (1-18:1, 2-18:1) + 3.2023e-07 prot_C5DWX3 -> H+ + 1D-myo-inositol 1,4,5-trisphosphate + diglyceride (1-18:1, 2-18:1)  (cytoplasm)
   Genes: C5DWX3_ZYGRC

194. CDP-diacylglycerol synthase (1-16:0, 2-16:1), ER membrane (r_2432), EC 2.7.7.41
   H+ + phosphatidate (1-16:0, 2-16:1) + CTP -> diphosphate + CDP-diacylglycerol (1-16:0, 2-16:1)  (endoplasmic reticulum membrane)
   Genes: C5DPJ6_ZYGRC

195. CDP-diacylglycerol synthase (1-16:0, 2-16:1), ER membrane (reversible) (r_2432_REV), EC 2.7.7.41
   diphosphate + CDP-diacylglycerol (1-16:0, 2-16:1) -> H+ + phosphatidate (1-16:0, 2-16:1) + CTP  (endoplasmic reticulum membrane)
   Genes: C5DPJ6_ZYGRC

196. CDP-diacylglycerol synthase (1-16:1, 2-16:1), ER membrane (r_2433), EC 2.7.7.41
   H+ + phosphatidate (1-16:1, 2-16:1) + CTP -> diphosphate + CDP-diacylglycerol (1-16:1, 2-16:1)  (endoplasmic reticulum membrane)
   Genes: C5DPJ6_ZYGRC

197. CDP-diacylglycerol synthase (1-16:1, 2-16:1), ER membrane (reversible) (r_2433_REV), EC 2.7.7.41
   diphosphate + CDP-diacylglycerol (1-16:1, 2-16:1) -> H+ + phosphatidate (1-16:1, 2-16:1) + CTP  (endoplasmic reticulum membrane)
   Genes: C5DPJ6_ZYGRC

198. CDP-diacylglycerol synthase (1-18:0, 2-16:1), ER membrane (r_2434), EC 2.7.7.41
   H+ + phosphatidate (1-18:0, 2-16:1) + CTP -> diphosphate + CDP-diacylglycerol (1-18:0, 2-16:1)  (endoplasmic reticulum membrane)
   Genes: C5DPJ6_ZYGRC

199. CDP-diacylglycerol synthase (1-18:0, 2-16:1), ER membrane (reversible) (r_2434_REV), EC 2.7.7.41
   diphosphate + CDP-diacylglycerol (1-18:0, 2-16:1) -> H+ + phosphatidate (1-18:0, 2-16:1) + CTP  (endoplasmic reticulum membrane)
   Genes: C5DPJ6_ZYGRC

200. CDP-diacylglycerol synthase (1-18:1, 2-16:1), ER membrane (r_2435), EC 2.7.7.41
   H+ + phosphatidate (1-18:1, 2-16:1) + CTP -> diphosphate + CDP-diacylglycerol (1-18:1, 2-16:1)  (endoplasmic reticulum membrane)
   Genes: C5DPJ6_ZYGRC

201. CDP-diacylglycerol synthase (1-18:1, 2-16:1), ER membrane (reversible) (r_2435_REV), EC 2.7.7.41
   diphosphate + CDP-diacylglycerol (1-18:1, 2-16:1) -> H+ + phosphatidate (1-18:1, 2-16:1) + CTP  (endoplasmic reticulum membrane)
   Genes: C5DPJ6_ZYGRC

202. CDP-diacylglycerol synthase (1-16:0, 2-18:1), ER membrane (r_2436), EC 2.7.7.41
   H+ + phosphatidate (1-16:0, 2-18:1) + CTP -> diphosphate + CDP-diacylglycerol (1-16:0, 2-18:1)  (endoplasmic reticulum membrane)
   Genes: C5DPJ6_ZYGRC

203. CDP-diacylglycerol synthase (1-16:0, 2-18:1), ER membrane (reversible) (r_2436_REV), EC 2.7.7.41
   diphosphate + CDP-diacylglycerol (1-16:0, 2-18:1) -> H+ + phosphatidate (1-16:0, 2-18:1) + CTP  (endoplasmic reticulum membrane)
   Genes: C5DPJ6_ZYGRC

204. CDP-diacylglycerol synthase (1-16:1, 2-18:1), ER membrane (r_2437), EC 2.7.7.41
   H+ + phosphatidate (1-16:1, 2-18:1) + CTP -> diphosphate + CDP-diacylglycerol (1-16:1, 2-18:1)  (endoplasmic reticulum membrane)
   Genes: C5DPJ6_ZYGRC

205. CDP-diacylglycerol synthase (1-16:1, 2-18:1), ER membrane (reversible) (r_2437_REV), EC 2.7.7.41
   diphosphate + CDP-diacylglycerol (1-16:1, 2-18:1) -> H+ + phosphatidate (1-16:1, 2-18:1) + CTP  (endoplasmic reticulum membrane)
   Genes: C5DPJ6_ZYGRC

206. CDP-diacylglycerol synthase (1-18:0, 2-18:1), ER membrane (r_2438), EC 2.7.7.41
   H+ + phosphatidate (1-18:0, 2-18:1) + CTP -> diphosphate + CDP-diacylglycerol (1-18:0, 2-18:1)  (endoplasmic reticulum membrane)
   Genes: C5DPJ6_ZYGRC

207. CDP-diacylglycerol synthase (1-18:0, 2-18:1), ER membrane (reversible) (r_2438_REV), EC 2.7.7.41
   diphosphate + CDP-diacylglycerol (1-18:0, 2-18:1) -> H+ + phosphatidate (1-18:0, 2-18:1) + CTP  (endoplasmic reticulum membrane)
   Genes: C5DPJ6_ZYGRC

208. CDP-diacylglycerol synthase (1-18:1, 2-18:1), ER membrane (r_2439), EC 2.7.7.41
   H+ + phosphatidate (1-18:1, 2-18:1) + CTP -> diphosphate + CDP-diacylglycerol (1-18:1, 2-18:1)  (endoplasmic reticulum membrane)
   Genes: C5DPJ6_ZYGRC

209. CDP-diacylglycerol synthase (1-18:1, 2-18:1), ER membrane (reversible) (r_2439_REV), EC 2.7.7.41
   diphosphate + CDP-diacylglycerol (1-18:1, 2-18:1) -> H+ + phosphatidate (1-18:1, 2-18:1) + CTP  (endoplasmic reticulum membrane)
   Genes: C5DPJ6_ZYGRC

210. PI synthase (1-18:1, 2-18:1), ER membrane (No1) (r_2461No1)
   CDP-diacylglycerol (1-18:1, 2-18:1) [endoplasmic reticulum membrane] + myo-inositol [endoplasmic reticulum membrane] + 0.00061275 prot_C5DTZ5 [cytoplasm] -> H+ [endoplasmic reticulum membrane] + CMP [endoplasmic reticulum membrane] + 1-phosphatidyl-1D-myo-inositol (1-18:1, 2-18:1) [endoplasmic reticulum membrane]
   Genes: C5DTZ5_ZYGRC

211. PI synthase (1-18:0, 2-18:1), ER membrane (No1) (r_2460No1)
   CDP-diacylglycerol (1-18:0, 2-18:1) [endoplasmic reticulum membrane] + myo-inositol [endoplasmic reticulum membrane] + 0.00061275 prot_C5DTZ5 [cytoplasm] -> H+ [endoplasmic reticulum membrane] + CMP [endoplasmic reticulum membrane] + 1-phosphatidyl-1D-myo-inositol (1-18:0, 2-18:1) [endoplasmic reticulum membrane]
   Genes: C5DTZ5_ZYGRC

212. PI synthase (1-16:1, 2-18:1), ER membrane (No1) (r_2459No1)
   CDP-diacylglycerol (1-16:1, 2-18:1) [endoplasmic reticulum membrane] + myo-inositol [endoplasmic reticulum membrane] + 0.00061275 prot_C5DTZ5 [cytoplasm] -> H+ [endoplasmic reticulum membrane] + CMP [endoplasmic reticulum membrane] + 1-phosphatidyl-1D-myo-inositol (1-16:1, 2-18:1) [endoplasmic reticulum membrane]
   Genes: C5DTZ5_ZYGRC

213. PI synthase (1-16:0, 2-18:1), ER membrane (No1) (r_2458No1)
   CDP-diacylglycerol (1-16:0, 2-18:1) [endoplasmic reticulum membrane] + myo-inositol [endoplasmic reticulum membrane] + 0.00061275 prot_C5DTZ5 [cytoplasm] -> H+ [endoplasmic reticulum membrane] + CMP [endoplasmic reticulum membrane] + 1-phosphatidyl-1D-myo-inositol (1-16:0, 2-18:1) [endoplasmic reticulum membrane]
   Genes: C5DTZ5_ZYGRC

214. PI synthase (1-18:1, 2-16:1), ER membrane (No1) (r_2457No1)
   CDP-diacylglycerol (1-18:1, 2-16:1) [endoplasmic reticulum membrane] + myo-inositol [endoplasmic reticulum membrane] + 0.00061275 prot_C5DTZ5 [cytoplasm] -> H+ [endoplasmic reticulum membrane] + CMP [endoplasmic reticulum membrane] + 1-phosphatidyl-1D-myo-inositol (1-18:1, 2-16:1) [endoplasmic reticulum membrane]
   Genes: C5DTZ5_ZYGRC

215. PI synthase (1-18:0, 2-16:1), ER membrane (No1) (r_2456No1)
   CDP-diacylglycerol (1-18:0, 2-16:1) [endoplasmic reticulum membrane] + myo-inositol [endoplasmic reticulum membrane] + 0.00061275 prot_C5DTZ5 [cytoplasm] -> H+ [endoplasmic reticulum membrane] + CMP [endoplasmic reticulum membrane] + 1-phosphatidyl-1D-myo-inositol (1-18:0, 2-16:1) [endoplasmic reticulum membrane]
   Genes: C5DTZ5_ZYGRC

216. PI synthase (1-16:1, 2-16:1), ER membrane (No1) (r_2455No1)
   CDP-diacylglycerol (1-16:1, 2-16:1) [endoplasmic reticulum membrane] + myo-inositol [endoplasmic reticulum membrane] + 0.00061275 prot_C5DTZ5 [cytoplasm] -> H+ [endoplasmic reticulum membrane] + CMP [endoplasmic reticulum membrane] + 1-phosphatidyl-1D-myo-inositol (1-16:1, 2-16:1) [endoplasmic reticulum membrane]
   Genes: C5DTZ5_ZYGRC

217. PI synthase (1-16:0, 2-16:1), ER membrane (No1) (r_2454No1)
   CDP-diacylglycerol (1-16:0, 2-16:1) [endoplasmic reticulum membrane] + myo-inositol [endoplasmic reticulum membrane] + 0.00061275 prot_C5DTZ5 [cytoplasm] -> H+ [endoplasmic reticulum membrane] + CMP [endoplasmic reticulum membrane] + 1-phosphatidyl-1D-myo-inositol (1-16:0, 2-16:1) [endoplasmic reticulum membrane]
   Genes: C5DTZ5_ZYGRC

218. CDP-diacylglycerol synthase (1-16:0, 2-16:1), mitochondrial membrane (r_2440), EC 2.7.7.41
   phosphatidate (1-16:0, 2-16:1) + CTP + H+ -> diphosphate + CDP-diacylglycerol (1-16:0, 2-16:1)  (mitochondrial membrane)
   Genes: C5DPJ6_ZYGRC

219. CDP-diacylglycerol synthase (1-16:0, 2-16:1), mitochondrial membrane (reversible) (r_2440_REV), EC 2.7.7.41
   diphosphate + CDP-diacylglycerol (1-16:0, 2-16:1) -> phosphatidate (1-16:0, 2-16:1) + CTP + H+  (mitochondrial membrane)
   Genes: C5DPJ6_ZYGRC

220. CDP-diacylglycerol synthase (1-16:1, 2-16:1), mitochondrial membrane (r_2441), EC 2.7.7.41
   CTP + H+ + phosphatidate (1-16:1, 2-16:1) -> diphosphate + CDP-diacylglycerol (1-16:1, 2-16:1)  (mitochondrial membrane)
   Genes: C5DPJ6_ZYGRC

221. CDP-diacylglycerol synthase (1-16:1, 2-16:1), mitochondrial membrane (reversible) (r_2441_REV), EC 2.7.7.41
   diphosphate + CDP-diacylglycerol (1-16:1, 2-16:1) -> CTP + H+ + phosphatidate (1-16:1, 2-16:1)  (mitochondrial membrane)
   Genes: C5DPJ6_ZYGRC

222. CDP-diacylglycerol synthase (1-18:0, 2-16:1), mitochondrial membrane (r_2442), EC 2.7.7.41
   CTP + H+ + phosphatidate (1-18:0, 2-16:1) -> diphosphate + CDP-diacylglycerol (1-18:0, 2-16:1)  (mitochondrial membrane)
   Genes: C5DPJ6_ZYGRC

223. CDP-diacylglycerol synthase (1-18:0, 2-16:1), mitochondrial membrane (reversible) (r_2442_REV), EC 2.7.7.41
   diphosphate + CDP-diacylglycerol (1-18:0, 2-16:1) -> CTP + H+ + phosphatidate (1-18:0, 2-16:1)  (mitochondrial membrane)
   Genes: C5DPJ6_ZYGRC

224. CDP-diacylglycerol synthase (1-18:1, 2-16:1), mitochondrial membrane (r_2443), EC 2.7.7.41
   CTP + H+ + phosphatidate (1-18:1, 2-16:1) -> diphosphate + CDP-diacylglycerol (1-18:1, 2-16:1)  (mitochondrial membrane)
   Genes: C5DPJ6_ZYGRC

225. CDP-diacylglycerol synthase (1-18:1, 2-16:1), mitochondrial membrane (reversible) (r_2443_REV), EC 2.7.7.41
   diphosphate + CDP-diacylglycerol (1-18:1, 2-16:1) -> CTP + H+ + phosphatidate (1-18:1, 2-16:1)  (mitochondrial membrane)
   Genes: C5DPJ6_ZYGRC

226. CDP-diacylglycerol synthase (1-16:0, 2-18:1), mitochondrial membrane (r_2444), EC 2.7.7.41
   CTP + H+ + phosphatidate (1-16:0, 2-18:1) -> diphosphate + CDP-diacylglycerol (1-16:0, 2-18:1)  (mitochondrial membrane)
   Genes: C5DPJ6_ZYGRC

227. CDP-diacylglycerol synthase (1-16:0, 2-18:1), mitochondrial membrane (reversible) (r_2444_REV), EC 2.7.7.41
   diphosphate + CDP-diacylglycerol (1-16:0, 2-18:1) -> CTP + H+ + phosphatidate (1-16:0, 2-18:1)  (mitochondrial membrane)
   Genes: C5DPJ6_ZYGRC

228. CDP-diacylglycerol synthase (1-16:1, 2-18:1), mitochondrial membrane (r_2445), EC 2.7.7.41
   CTP + H+ + phosphatidate (1-16:1, 2-18:1) -> diphosphate + CDP-diacylglycerol (1-16:1, 2-18:1)  (mitochondrial membrane)
   Genes: C5DPJ6_ZYGRC

229. CDP-diacylglycerol synthase (1-16:1, 2-18:1), mitochondrial membrane (reversible) (r_2445_REV), EC 2.7.7.41
   diphosphate + CDP-diacylglycerol (1-16:1, 2-18:1) -> CTP + H+ + phosphatidate (1-16:1, 2-18:1)  (mitochondrial membrane)
   Genes: C5DPJ6_ZYGRC